Organism: Trabulsiella guamensis ATCC 49490
Category: Metabolic
Propagated by homology from PW001887

Summary:
Pseudouridine is phosphorylated by interacting with atp and a psuK resulting in the release of an ADP, a hydrogen ion and a pseudouridine 5'-phosphate. The latter compound then reacts with water through a pseudouridine 5'-phosphate glycosidase resulting in the release of a uracil and D-ribofuranose 5-phosphate

Proteins:
Ribokinase; Carbamate kinase; tRNA pseudouridine synthase C; 5'-nucleotidase

Genes in the diagram:
rbsK, yqeA, GTGU_02601, yjjG

Compounds and other labels in the diagram:
Adenosine diphosphate; Adenosine triphosphate; D-ribofuranose 5-phosphate 	; Hydrogen Ion; Phosphate; Pseudouridine; Pseudouridine 5'-phosphate; Uracil; Uridine 5'-monophosphate; Water

Pathway: Purine Degradation (PW474897)